Organism: Sorghum bicolor
Source: MapMan bin assignment (PLAZA 5.0)

Subgroup 1 (2):
LOC8055715, LOC8076727

Subgroup 2 (3):
LOC110431365, LOC8073494, LOC8073830

Cytosolic (1):
LOC8071290

MapMan bin: Lipid metabolism > glycerolipid biosynthesis > triacylglycerol > acyl-CoA:diacylglycerol acyltransferase activities
Identifier: 5.2.3.1
Parent bin: Lipid metabolism > glycerolipid biosynthesis > triacylglycerol
Child terms with annotated genes: Lipid metabolism > glycerolipid biosynthesis > triacylglycerol > acyl-CoA:diacylglycerol acyltransferase activities > acyl-CoA:diacylglycerol acyltransferase (DGAT1) (2); Lipid metabolism > glycerolipid biosynthesis > triacylglycerol > acyl-CoA:diacylglycerol acyltransferase activities > acyl-CoA:diacylglycerol acyltransferase (DGAT2) (3); Lipid metabolism > glycerolipid biosynthesis > triacylglycerol > acyl-CoA:diacylglycerol acyltransferase activities > cytosolic acyl-CoA:diacylglycerol acyltransferase (DGAT3) (1)
